Propanoate degradation in Allobosea thiooxidans

Class: Organic acid metabolism. Proteins placed by automatic annotation (unreviewed entries).

Member: aconitate hydratase (EC 4.2.1.3); 2-methylcitrate dehydratase (EC 4.2.1.79). Genes: prpD (ARD30_11900, A0A0Q3KMR8)
  citrate = D-threo-isocitrate [RHEA:10336]
  (2S,3S)-2-methylcitrate = 2-methyl-cis-aconitate + H2O [RHEA:17725]
Member: methylisocitrate lyase (EC 4.1.3.30). Genes: ARD30_11895 (A0A0Q3SZY2)
  (2S,3R)-3-hydroxybutane-1,2,3-tricarboxylate = pyruvate + succinate [RHEA:16809]
